A KEGG organism pathway
Organism: Leucobacter triazinivorans (Prokaryotes > Bacteria > Actinomycetota > Leucobacter)
Genes are placed on KEGG's reference pathway by orthology. The organism may not use every step.

[Genes]
EVS81_14955: Rne/Rng family ribonuclease [K08300; EC 3.1.26.12]
EVS81_03305: phosphopyruvate hydratase [K01689; EC 4.2.1.11]
EVS81_02815: polyribonucleotide nucleotidyltransferase [K00962; EC 2.7.7.8]
EVS81_13600: DEAD/DEAH box helicase [K05592; EC 5.6.2.7]
EVS81_10350: ATP-dependent DNA helicase RecQ [K03654; EC 5.6.2.4]
EVS81_11880: RecQ family ATP-dependent DNA helicase [K03654; EC 5.6.2.4]
EVS81_04440: transcription termination factor Rho [K03628]
EVS81_02770: ribonuclease J [K12574; EC 3.1.-.-]
dnaK (EVS81_10355): molecular chaperone DnaK [K04043]
groL (EVS81_12120): chaperonin GroEL [K04077; EC 5.6.1.7]
EVS81_12420: RNA degradosome polyphosphate kinase [K00937; EC 2.7.4.1]
EVS81_09000: CCA tRNA nucleotidyltransferase [K00970; EC 2.7.7.19]

The pathway described above: RNA degradation - Leucobacter triazinivorans
KEGG pathway ltr03018
Class: Genetic Information Processing > Folding, sorting and degradation
